# Photosynthesis > photophosphorylation > photosystem II > assembly > psbJ/psbN-translation activator (LPE1)

Organism: Glycine max
Source: MapMan bin assignment (PLAZA 5.0)

Genes assigned to this bin (2):
- LOC100805229 (protein LOW PHOTOSYNTHETIC EFFICIENCY 1, chloroplastic)
- LOC100788016 (protein LOW PHOTOSYNTHETIC EFFICIENCY 1, chloroplastic)

Identifier: 1.1.1.3.20
Parent bin: Photosynthesis > photophosphorylation > photosystem II > assembly
